Organism: Hordeum vulgare
Source: MapMan bin assignment (PLAZA 5.0)

Holliday junction cleavage heterodimer (4):
Horvu_MOREX_2H01G708600, Horvu_MOREX_3H01G647500, Horvu_MOREX_2H01G708400, Horvu_MOREX_3H01G253400

MapMan bin: Cell cycle organisation > mitosis and meiosis > meiotic recombination > meiotic crossover > class II interference-insensitive crossover pathway > MUS81-dependent pathway
Identifier: 13.3.5.5.2.1
Parent bin: Cell cycle organisation > mitosis and meiosis > meiotic recombination > meiotic crossover > class II interference-insensitive crossover pathway
Child terms with annotated genes: Cell cycle organisation > mitosis and meiosis > meiotic recombination > meiotic crossover > class II interference-insensitive crossover pathway > MUS81-dependent pathway > MUS81-EME1 Holliday junction cleavage heterodimer (4)
